Starch and sucrose metabolism in Proteus vulgaris FDAARGOS 556
Subsystem of AGORA2 Proteus vulgaris FDAARGOS 556, a genome-scale metabolic model of Proteus vulgaris FDAARGOS 556, version 2.01. It holds 13 reactions and 7 genes.
Reactions are grouped by the subsystem they have in other AGORA2 strains.

1. Maltodextrin glucosidase (dextrin), EC 3.2.1.20
   Dextrin + 5 H2O => 6 D-glucose  (cytoplasm)
   Genes: Proteus_vulgaris_FDAARGOS_556__.RAST.CDS.3187

2. beta-fructofuranosidase, EC 3.2.1.26
   H2O + Sucrose 6-phosphate => D-Fructose + D-Glucose 6-phosphate  (cytoplasm)
   Genes: Proteus_vulgaris_FDAARGOS_556__.RAST.CDS.1405

3. glycogen synthase (ADPGlc), EC 2.4.1.21
   ADP alpha-D-glucoside(2-) => ADP + Glycogen + H+  (cytoplasm)
   Genes: Proteus_vulgaris_FDAARGOS_556__.RAST.CDS.1389

4. glycogen phosphorylase
   Glycogen + phosphate => D-Glucose 1-phosphate  (cytoplasm)
   Genes: Proteus_vulgaris_FDAARGOS_556__.RAST.CDS.1390

5. Isomaltose 6-alpha-D-glucanohydrolase, EC 3.2.1.10
   H2O + Isomaltose, Brachiose => 2 D-glucose  (cytoplasm)
   Genes: Proteus_vulgaris_FDAARGOS_556__.RAST.CDS.3187

6. maltose-6-phosphate hydrolase, EC 3.2.1.122
   H2O + Maltose 6-phosphate => D-Glucose 6-phosphate + D-glucose  (cytoplasm)
   Genes: Proteus_vulgaris_FDAARGOS_556__.RAST.CDS.3889 or Proteus_vulgaris_FDAARGOS_556__.RAST.CDS.2792

7. Maltodextrin glucosidase (maltoheptaose), EC 3.2.1.1
   H2O + maltoheptaose => D-glucose + Maltohexaose  (cytoplasm)
   Genes: Proteus_vulgaris_FDAARGOS_556__.RAST.CDS.3187

8. Maltodextrin glucosidase (maltohexaose), EC 3.2.1.1
   H2O + Maltohexaose => D-glucose + maltopentaose  (cytoplasm)
   Genes: Proteus_vulgaris_FDAARGOS_556__.RAST.CDS.3187

9. Maltodextrin glucosidase (maltopentaose), EC 3.2.1.1
   H2O + maltopentaose => D-glucose + Maltotetraose  (cytoplasm)
   Genes: Proteus_vulgaris_FDAARGOS_556__.RAST.CDS.3187

10. Maltodextrin glucosidase (maltotetraose), EC 3.2.1.1
   H2O + Maltotetraose => D-glucose + maltotriose  (cytoplasm)
   Genes: Proteus_vulgaris_FDAARGOS_556__.RAST.CDS.3187

11. Maltodextrin Glucosidase (Maltotriose), EC 3.2.1.20
   H2O + maltotriose => D-glucose + Maltose  (cytoplasm)
   Genes: Proteus_vulgaris_FDAARGOS_556__.RAST.CDS.3187

12. Alpha-Glucosidase, EC 3.2.1.20
   H2O + Maltose => 2 D-glucose  (cytoplasm)
   Genes: Proteus_vulgaris_FDAARGOS_556__.RAST.CDS.3187

13. UDPglucose Pyrophosphohydrolase, EC 3.6.1.45, 3.6.1.8, 3.6.1.9
   H2O + UDPglucose => D-Glucose 1-phosphate + 2 H+ + UMP  (cytoplasm)
   Genes: Proteus_vulgaris_FDAARGOS_556__.RAST.CDS.2630